NAD biosynthesis in Celeribacter indicus P73

Genome GCF_000819565.1 (Alphaproteobacteria); 7 of 9 orthologous groups present.

- NadB, Aspartate oxidase (COG0029; EC 1.4.3.16): P73_RS05900 (WP_043868867.1, 522 aa)
- NadA, Quinolinate synthase (COG0379; EC 2.5.1.72): P73_RS05895 (WP_043868866.1, 350 aa)
- NadC, Nicotinate-nucleotide pyrophosphorylase (COG0157; EC 2.4.2.19): P73_RS15005 (WP_043870192.1, 283 aa)
- PncB, Nicotinate phosphoribosyltransferase (COG1488; EC 6.3.4.21): P73_RS00115 (WP_043867925.1, 430 aa)
- NadD, Nicotinate mononucleotide adenylyltransferase (COG1057; EC 2.7.7.18): P73_RS18055 (WP_043871922.1, 201 aa)
- NadE, NAD+ synthase (COG0171; EC 6.3.1.5): P73_RS05445 (WP_043868793.1, 687 aa)
- PncC, Nicotinamide mononucleotide deamidase (COG1546; EC 3.5.1.42): P73_RS05440 (WP_043868792.1, 165 aa), P73_RS11300 (WP_043869629.1, 163 aa)
Not found in this genome: NadR (COG1056), NadR3 (COG3172)
